Multi-process regulation > G-protein-dependent signalling > heterotrimeric G-protein complex
Lactuca sativa, MapMan bin assignment (PLAZA 5.0)

Identifier: 27.9.2
Parent bin: Multi-process regulation > G-protein-dependent signalling
Child terms with annotated genes: Multi-process regulation > G-protein-dependent signalling > heterotrimeric G-protein complex > canonical component alpha (GPA) (1); Multi-process regulation > G-protein-dependent signalling > heterotrimeric G-protein complex > non-canonical component alpha (XLG) (4); Multi-process regulation > G-protein-dependent signalling > heterotrimeric G-protein complex > component beta (2); Multi-process regulation > G-protein-dependent signalling > heterotrimeric G-protein complex > component gamma (4)

Multi-process regulation > G-protein-dependent signalling > heterotrimeric G-protein complex > canonical component alpha (GPA) (1):
- Lsat_1_v5_gn_5_79340

Multi-process regulation > G-protein-dependent signalling > heterotrimeric G-protein complex > non-canonical component alpha (XLG) (4):
Lsat_1_v5_gn_2_87061, Lsat_1_v5_gn_6_17640, Lsat_1_v5_gn_8_240, Lsat_1_v5_gn_9_109161

Multi-process regulation > G-protein-dependent signalling > heterotrimeric G-protein complex > component beta (2):
- Lsat_1_v5_gn_5_118640
- Lsat_1_v5_gn_7_89161

Multi-process regulation > G-protein-dependent signalling > heterotrimeric G-protein complex > component gamma (4):
Lsat_1_v5_gn_3_123940, Lsat_1_v5_gn_3_26381, Lsat_1_v5_gn_4_94241, Lsat_1_v5_gn_5_68120
